Tricarboxylic acid cycle in Denitratisoma oestradiolicum

Class: Carbohydrate metabolism. Proteins placed by automatic annotation (unreviewed entries).

Sub-pathway: isocitrate from oxaloacetate
Step 1 of 2: citrate synthase (unknown stereospecificity) (EC 2.3.3.16); citrate (Si)-synthase (EC 2.3.3.1). Genes: gltA (DENOEST_2142, A0A6S6XY75)
  oxaloacetate + acetyl-CoA + H2O = citrate + CoA + H(+) [RHEA:16845]
Step 2 of 2: aconitate hydratase (EC 4.2.1.3); 2-methylisocitrate dehydratase (EC 4.2.1.99). Genes: acnB (DENOEST_2151, A0A6S6Y278)
  citrate = D-threo-isocitrate [RHEA:10336]
  (2S,3R)-3-hydroxybutane-1,2,3-tricarboxylate = 2-methyl-cis-aconitate + H2O [RHEA:17941]

Sub-pathway: succinate from succinyl-CoA (ligase route)
Step 1 of 1: succinate--CoA ligase (ADP-forming) (EC 6.2.1.5); succinate--CoA ligase (GDP-forming) (EC 6.2.1.4). Genes: sucD (DENOEST_1540, A0A6S6XV68), sucC (DENOEST_1539, A0A6S6YLV1)
  succinate + ATP + CoA = succinyl-CoA + ADP + phosphate [RHEA:17661]
  GTP + succinate + CoA = succinyl-CoA + GDP + phosphate [RHEA:22120]

Sub-pathway: fumarate from succinate (eukaryal route)
Step 1 of 1: succinate dehydrogenase (EC 1.3.5.1). Genes: sdhA (DENOEST_2145, A0A6S6XTI6)
  a quinone + succinate = fumarate + a quinol [RHEA:40523]

Sub-pathway: (S)-malate from fumarate
Step 1 of 1: fumarate hydratase (EC 4.2.1.2). Genes: fumC (DENOEST_2503, A0A6S6YPH5)
  (S)-malate = fumarate + H2O [RHEA:12460]

Not placed at a step:
Other members. Genes: DENOEST_2146 (A0A6S6XYR9)
